L-leucine biosynthesis in Pisciglobus halotolerans

Class: Amino-acid biosynthesis. Proteins placed by automatic annotation (unreviewed entries).

Sub-pathway: L-leucine from 3-methyl-2-oxobutanoate
Step 4 of 4: branched-chain-amino-acid transaminase (EC 2.6.1.42). Genes: SAMN04489868_10462 (A0A1I3B6T7)
  L-valine + 2-oxoglutarate = 3-methyl-2-oxobutanoate + L-glutamate [RHEA:24813]
  L-leucine + 2-oxoglutarate = 4-methyl-2-oxopentanoate + L-glutamate [RHEA:18321]
  L-isoleucine + 2-oxoglutarate = (S)-3-methyl-2-oxopentanoate + L-glutamate [RHEA:24801]
